A KEGG organism pathway
Organism: Leucoraja erinaceus (little skate) (Eukaryotes > Animals > other Vertebrates > Cartilaginous fishes)
The steps and any description are KEGG's general ones. This genome's genes are matched to them by orthology.

Reaction sequence 1
1) 2-Oxoglutarate + Enzyme N6-(lipoyl)lysine => [Dihydrolipoyllysine-residue succinyltransferase] S-succinyldihydrolipoyllysine. 2-Oxoglutarate + Thiamin diphosphate <=> 3-Carboxy-1-hydroxypropyl-ThPP + CO2 (R00621, EC 1.2.4.2). Catalysed by 2-oxoglutarate dehydrogenase E1 component: 129713403, 129712906. Then: 3-Carboxy-1-hydroxypropyl-ThPP + Enzyme N6-(lipoyl)lysine <=> [Dihydrolipoyllysine-residue succinyltransferase] S-succinyldihydrolipoyllysine + Thiamin diphosphate (R03316, EC 1.2.4.2). Catalysed by 2-oxoglutarate dehydrogenase E1 component: 129713403, 129712906. Alternatively: 2-Oxoglutarate + Enzyme N6-(lipoyl)lysine <=> [Dihydrolipoyllysine-residue succinyltransferase] S-succinyldihydrolipoyllysine + CO2 (R01700, EC 1.2.4.2). Catalysed by 2-oxoglutarate dehydrogenase E1 component: 129713403, 129712906.
2) [Dihydrolipoyllysine-residue succinyltransferase] S-succinyldihydrolipoyllysine <=> Succinyl-CoA + Enzyme N6-(dihydrolipoyl)lysine. Succinyl-CoA + Enzyme N6-(dihydrolipoyl)lysine <=> CoA + [Dihydrolipoyllysine-residue succinyltransferase] S-succinyldihydrolipoyllysine (R02570, EC 2.3.1.61). Catalysed by 2-oxoglutarate dehydrogenase E2 component (dihydrolipoamide succinyltransferase): dlst (129699995).
3) Enzyme N6-(dihydrolipoyl)lysine <=> Enzyme N6-(lipoyl)lysine. Enzyme N6-(dihydrolipoyl)lysine + NAD+ <=> Enzyme N6-(lipoyl)lysine + NADH + H+ (R07618, EC 1.8.1.4). Catalysed by dihydrolipoyl dehydrogenase: dldh (129707622).
4) Succinyl-CoA <=> Succinate. GTP + Succinate + CoA <=> GDP + Orthophosphate + Succinyl-CoA (R00432, EC 6.2.1.4). Catalysed by succinyl-CoA synthetase alpha subunit: suclg1 (129702685); succinyl-CoA synthetase beta subunit: sucla2 (129702261), 129702787, suclg2 (129704504). Alternatively: ITP + Succinate + CoA <=> IDP + Orthophosphate + Succinyl-CoA (R00727, EC 6.2.1.4). Catalysed by succinyl-CoA synthetase alpha subunit: suclg1; succinyl-CoA synthetase beta subunit: sucla2, 129702787, suclg2.
5) Succinate <=> Fumarate. Quinone + Succinate <=> Hydroquinone + Fumarate (R02164, EC 1.3.5.1). Catalysed by succinate dehydrogenase (ubiquinone) flavoprotein subunit: sdha (129696584); succinate dehydrogenase (ubiquinone) iron-sulfur subunit: sdhb (129711480); succinate dehydrogenase (ubiquinone) cytochrome b560 subunit: sdhc (129708550); succinate dehydrogenase (ubiquinone) membrane anchor subunit: sdhdb (129712264).
6) Fumarate <=> (S)-Malate. (S)-Malate <=> Fumarate + H2O (R01082, EC 4.2.1.2). Catalysed by fumarate hydratase, class II: fh (129699612).
7) (S)-Malate <=> Oxaloacetate. (S)-Malate + NAD+ <=> Oxaloacetate + NADH + H+ (R00342, EC 1.1.1.37). Catalysed by malate dehydrogenase: mdh1ab (129699252), 129715390; malate dehydrogenase: mdh2 (129710689).

Reaction sequence 2
1) Pyruvate + Thiamin diphosphate => 2-(alpha-Hydroxyethyl)thiamine diphosphate. Pyruvate + Thiamin diphosphate <=> 2-(alpha-Hydroxyethyl)thiamine diphosphate + CO2 (R00014, EC 1.2.4.1). Catalysed by pyruvate dehydrogenase E1 component subunit alpha: 129702884; pyruvate dehydrogenase E1 component subunit beta: pdhb (129704472).
2) 2-(alpha-Hydroxyethyl)thiamine diphosphate + Enzyme N6-(lipoyl)lysine <=> [Dihydrolipoyllysine-residue acetyltransferase] S-acetyldihydrolipoyllysine + Thiamin diphosphate (R03270, EC 1.2.4.1). Catalysed by pyruvate dehydrogenase E1 component subunit alpha: 129702884; pyruvate dehydrogenase E1 component subunit beta: pdhb.
3) [Dihydrolipoyllysine-residue acetyltransferase] S-acetyldihydrolipoyllysine <=> Acetyl-CoA + Enzyme N6-(dihydrolipoyl)lysine. Acetyl-CoA + Enzyme N6-(dihydrolipoyl)lysine <=> CoA + [Dihydrolipoyllysine-residue acetyltransferase] S-acetyldihydrolipoyllysine (R02569, EC 2.3.1.12). Catalysed by pyruvate dehydrogenase E2 component (dihydrolipoyllysine-residue acetyltransferase): dlat (129712328).
- Alternative to steps 1-3: Pyruvate => Acetyl-CoA. Pyruvate + CoA + NAD+ <=> Acetyl-CoA + CO2 + NADH + H+ (R00209, EC 1.2.1.104). Catalysed by pyruvate dehydrogenase E1 component subunit alpha: 129702884; pyruvate dehydrogenase E1 component subunit beta: pdhb; dihydrolipoyl dehydrogenase: dldh; pyruvate dehydrogenase E2 component (dihydrolipoyllysine-residue acetyltransferase): dlat.
4) Enzyme N6-(dihydrolipoyl)lysine <=> Enzyme N6-(lipoyl)lysine. Reaction R07618 (dldh), as in step 3 of reaction sequence 1.

Reaction sequence 3 (genes listed for only part of it)
1) Acetyl-CoA + Oxaloacetate <=> Citrate. Reaction R00351. No gene is listed for this step.
2) Citrate <=> Isocitrate. Citrate <=> cis-Aconitate + H2O (R01325, EC 4.2.1.3). Catalysed by aconitate hydratase: aco1 (129695488), aco2 (129713851). Then: Isocitrate <=> cis-Aconitate + H2O (R01900, EC 4.2.1.3). Catalysed by aconitate hydratase: aco1, aco2. Alternatively: Citrate <=> Isocitrate (R01324, EC 4.2.1.3). Catalysed by aconitate hydratase: aco1, aco2.
3) Isocitrate => 2-Oxoglutarate. Isocitrate + NADP+ <=> Oxalosuccinate + NADPH + H+ (R01899, EC 1.1.1.42). Catalysed by isocitrate dehydrogenase: 129695325, idh1 (129698570), idh2 (129712539). Then: Oxalosuccinate <=> 2-Oxoglutarate + CO2 (R00268, EC 1.1.1.42). Catalysed by isocitrate dehydrogenase: 129695325, idh1, idh2. Alternatively: Isocitrate + NADP+ <=> 2-Oxoglutarate + CO2 + NADPH + H+ (R00267, EC 1.1.1.42). Catalysed by isocitrate dehydrogenase: 129695325, idh1, idh2. Alternatively: Isocitrate + NAD+ <=> 2-Oxoglutarate + CO2 + NADH + H+ (R00709, EC 1.1.1.41). Catalysed by isocitrate dehydrogenase (NAD+): idh3a (129713565), 129693932.
4) 2-Oxoglutarate + Enzyme N6-(lipoyl)lysine => [Dihydrolipoyllysine-residue succinyltransferase] S-succinyldihydrolipoyllysine. Reaction R00621 (129713403, 129712906), as in step 1 of reaction sequence 1. Then: Reaction R03316 (129713403, 129712906), as in step 1 of reaction sequence 1. Alternatively: Reaction R01700 (129713403, 129712906), as in step 1 of reaction sequence 1.
5) [Dihydrolipoyllysine-residue succinyltransferase] S-succinyldihydrolipoyllysine <=> Succinyl-CoA + Enzyme N6-(dihydrolipoyl)lysine. Reaction R02570 (dlst), as in step 2 of reaction sequence 1.
6) Enzyme N6-(dihydrolipoyl)lysine <=> Enzyme N6-(lipoyl)lysine. Reaction R07618 (dldh), as in step 3 of reaction sequence 1.
7) Succinyl-CoA <=> Succinate. Reaction R00432 (suclg1, sucla2, 129702787, suclg2), as in step 4 of reaction sequence 1. Alternatively: Reaction R00727 (suclg1, sucla2, 129702787, suclg2), as in step 4 of reaction sequence 1.
8) Succinate <=> Fumarate. Reaction R02164 (sdha, sdhb, sdhc, sdhdb), as in step 5 of reaction sequence 1.
9) Fumarate <=> (S)-Malate. Reaction R01082 (fh), as in step 6 of reaction sequence 1.
10) (S)-Malate <=> Oxaloacetate. Reaction R00342 (mdh1ab, 129715390, mdh2), as in step 7 of reaction sequence 1.

Further reactions
- Acetyl-CoA + Oxaloacetate <=> Citrate. ATP + Citrate + CoA <=> ADP + Orthophosphate + Acetyl-CoA + Oxaloacetate (R00352, EC 2.3.3.8). Catalysed by ATP citrate (pro-S)-lyase: aclya (129710147).
- Oxaloacetate => Phosphoenolpyruvate. GTP + Oxaloacetate <=> GDP + Phosphoenolpyruvate + CO2 (R00431, EC 4.1.1.32). Catalysed by phosphoenolpyruvate carboxykinase (GTP): 129707212, 129707213.
- Oxaloacetate => Phosphoenolpyruvate. ITP + Oxaloacetate <=> IDP + Phosphoenolpyruvate + CO2 (R00726, EC 4.1.1.32). Catalysed by phosphoenolpyruvate carboxykinase (GTP): 129707212, 129707213.
- Pyruvate => Oxaloacetate. ATP + Pyruvate + HCO3- <=> ADP + Orthophosphate + Oxaloacetate (R00344, EC 6.4.1.1). Catalysed by pyruvate carboxylase: 129694371.

Compounds on the reference map, across all species
Pyruvate; Acetyl-CoA; 2-Oxoglutarate; Oxaloacetate; Succinate; Thiamin diphosphate; Phosphoenolpyruvate; Succinyl-CoA; Fumarate; (S)-Malate; Citrate; Isocitrate; cis-Aconitate; 2-(alpha-Hydroxyethyl)thiamine diphosphate; Oxalosuccinate; 3-Carboxy-1-hydroxypropyl-ThPP; Enzyme N6-(lipoyl)lysine; Enzyme N6-(dihydrolipoyl)lysine; [Dihydrolipoyllysine-residue succinyltransferase] S-succinyldihydrolipoyllysine; [Dihydrolipoyllysine-residue acetyltransferase] S-acetyldihydrolipoyllysine

The pathway described above: Citrate cycle (TCA cycle) - Leucoraja erinaceus (little skate)
KEGG pathway leri00020
Class: Metabolism > Carbohydrate metabolism

The citrate cycle (TCA cycle, Krebs cycle) is an important aerobic pathway for the final steps of the oxidation of carbohydrates and fatty acids. The cycle starts with acetyl-CoA, the activated form of acetate, derived from glycolysis and pyruvate oxidation for carbohydrates and from beta oxidation of fatty acids. The two-carbon acetyl group in acetyl-CoA is transferred to the four-carbon compound of oxaloacetate to form the six-carbon compound of citrate. In a series of reactions two carbons in citrate are oxidized to CO2 and the reaction pathway supplies NADH for use in the oxidative phosphorylation and other metabolic processes. The pathway also supplies important precursor metabolites including 2-oxoglutarate. At the end of the cycle the remaining four-carbon part is transformed back to oxaloacetate. According to the genome sequence data, many organisms seem to lack genes for the full cycle, but contain genes for specific segments.

Modules complete in this genome
- Citrate cycle, second carbon oxidation, 2-oxoglutarate => oxaloacetate (M00011)
- Pyruvate oxidation, pyruvate => acetyl-CoA (M00307)

Related pathways
- Glycolysis / Gluconeogenesis; Ascorbate and aldarate metabolism; Fatty acid biosynthesis; Fatty acid elongation; Fatty acid degradation; Oxidative phosphorylation; Arginine biosynthesis; Alanine, aspartate and glutamate metabolism; Valine, leucine and isoleucine degradation; Tyrosine metabolism; D-Amino acid metabolism; Glyoxylate and dicarboxylate metabolism
